Chromatin organisation > DNA methylation > RNA-directed DNA methylation (RdDM) pathway > DNA methylation accessory complex (DDR)
Zea mays, MapMan bin assignment (MapMan store resource 537)

Identifier: 12.5.1.14
Parent bin: Chromatin organisation > DNA methylation > RNA-directed DNA methylation (RdDM) pathway
Child terms with annotated genes: Chromatin organisation > DNA methylation > RNA-directed DNA methylation (RdDM) pathway > DNA methylation accessory complex (DDR) > component DRD1 (2); Chromatin organisation > DNA methylation > RNA-directed DNA methylation (RdDM) pathway > DNA methylation accessory complex (DDR) > component DMS3 (1); Chromatin organisation > DNA methylation > RNA-directed DNA methylation (RdDM) pathway > DNA methylation accessory complex (DDR) > component RDM1 (1)

Chromatin organisation > DNA methylation > RNA-directed DNA methylation (RdDM) pathway > DNA methylation accessory complex (DDR) > component DRD1 (2):
LOC103641317 LOC100277391

Chromatin organisation > DNA methylation > RNA-directed DNA methylation (RdDM) pathway > DNA methylation accessory complex (DDR) > component DMS3 (1):
Zm00001d039274

Chromatin organisation > DNA methylation > RNA-directed DNA methylation (RdDM) pathway > DNA methylation accessory complex (DDR) > component RDM1 (1):
- LOC100276351 (uncharacterized LOC100276351)
